Secondary metabolism > phenolics > flavonoid biosynthesis > aurones
Triticum turgidum, MapMan bin assignment (PLAZA 5.0)

Identifier: 9.2.2.8
Parent bin: Secondary metabolism > phenolics > flavonoid biosynthesis
Child terms with annotated genes: Secondary metabolism > phenolics > flavonoid biosynthesis > aurones > aureusidin synthase (11)

Secondary metabolism > phenolics > flavonoid biosynthesis > aurones > aureusidin synthase (11):
TRITD6Bv1G012300, TRITD2Bv1G224170, TRITD2Av1G261390, TRITD1Av1G000270, TRITD6Bv1G002770, TRITD2Av1G261300, TRITD5Av1G255680, TRITD3Bv1G270740, TRITD4Bv1G204890, TRITD3Av1G203310, TRITD6Bv1G012320
